Phosphatidylethanolamine biosynthesis in Streptomyces oceani

Class: Phospholipid metabolism. Proteins placed by automatic annotation (unreviewed entries).

Sub-pathway: phosphatidylethanolamine from CDP-diacylglycerol
Step 2 of 2: phosphatidylserine decarboxylase (EC 4.1.1.65). Genes: psd (AN216_08425, A0A1E7KJS5)
  a 1,2-diacyl-sn-glycero-3-phospho-L-serine + H(+) = a 1,2-diacyl-sn-glycero-3-phosphoethanolamine + CO2 [RHEA:20828]
